Regulon: Medtr0003s0590 targets
Species: Medicago truncatula
Database: PlantRegMap
Method: promoter scan with the factor's binding motif, no further support

Genes with the motif in their promoter (873):
Medtr4g076230, Medtr7g052895, Medtr4g102820, Medtr7g093340, Medtr2g026550, Medtr7g110160, Medtr8g061010, Medtr1g014730, Medtr0490s0050, Medtr6g081060, Medtr7g086190, Medtr8g079810, Medtr6g060075, Medtr8g092090, Medtr2g018530, Medtr8g446550, Medtr1g054660, Medtr7g057520, Medtr6g065650, Medtr8g068450, Medtr2g076460, Medtr3g084040, Medtr5g080050, Medtr2g011270, Medtr4g131090,
Medtr5g074560, Medtr4g128640, Medtr6g463210, Medtr1g086030, Medtr6g022200, Medtr3g098650, Medtr6g065660, Medtr8g040220, Medtr4g075550, Medtr7g044870, Medtr4g089045, Medtr5g068580, Medtr3g456060, Medtr1g090673, Medtr6g071695, Medtr7g110460, Medtr5g005560, Medtr7g087250, Medtr8g466180, Medtr3g089420, Medtr0002s0540, Medtr8g103530, Medtr8g076340, Medtr4g064110, Medtr1g079925,
Medtr8g011380, Medtr3g011140, Medtr2g022100, Medtr8g028555, Medtr4g071710, Medtr0464s0020, Medtr7g031160, Medtr4g045743, Medtr4g025400, Medtr5g067240, Medtr1g110550, Medtr3g014380, Medtr4g077240, Medtr6g022450, Medtr3g045660, Medtr0032s0190, Medtr5g025880, Medtr8g019480, Medtr7g068860, Medtr8g018420, Medtr4g094010, Medtr8g024350, Medtr8g097280, Medtr7g084990, Medtr8g093140,
Medtr6g086560, Medtr0002s1160, Medtr8g072770, Medtr7g098430, Medtr2g059470, Medtr4g101640, Medtr2g016720, Medtr7g026710, Medtr7g053560, Medtr8g020965, Medtr5g043835, Medtr4g116170, Medtr4g040560, Medtr5g023050, Medtr2g078420, Medtr8g466070, Medtr3g028073, Medtr5g059620, Medtr6g004660, Medtr0549s0010, Medtr6g012690, Medtr5g095020, Medtr3g081410, Medtr5g089915, Medtr3g011300,
Medtr1g086160, Medtr3g031600, Medtr7g014510, Medtr3g106115, Medtr1g075840, Medtr8g061090, Medtr5g063100, Medtr6g465910, Medtr3g105880, Medtr7g103450, Medtr4g022800, Medtr3g075280, Medtr8g044070, Medtr1g021390, Medtr7g096100, Medtr1g014420, Medtr7g092645, Medtr3g449840, Medtr2g058840, Medtr3g040810, Medtr8g097160, Medtr0020s0120, Medtr4g062340, Medtr5g037400, Medtr4g109250,
Medtr4g012720, Medtr1g061910, Medtr7g017100, Medtr1g012910, Medtr1g103710, Medtr7g118170, Medtr1g051400, Medtr4g052640, Medtr5g025200, Medtr4g037510, Medtr2g067220, Medtr8g010720, Medtr2g099450, Medtr1g015240, Medtr2g022280, Medtr5g048160, Medtr2g084360, Medtr8g067020, Medtr1g098733, Medtr8g073490, Medtr1g112840, Medtr1g112830, Medtr8g102800, Medtr2g017885, Medtr2g082850,
Medtr2g010530, Medtr6g037440, Medtr3g020520, Medtr1g045130, Medtr7g088125, Medtr7g039660, Medtr4g013100, Medtr7g074180, Medtr2g017495, Medtr7g451650, Medtr0036s0110, Medtr4g105520, Medtr1g053970, Medtr5g006880, Medtr4g055843, Medtr1g115390, Medtr1g011755, Medtr8g097260, Medtr2g082090, Medtr3g095060, Medtr4g076530, Medtr5g078810, Medtr8g089342, Medtr5g096840, Medtr1g050885,
Medtr4g027225, Medtr5g022250, Medtr3g093240, Medtr3g047580, Medtr8g031960, Medtr4g122085, Medtr0144s0010, Medtr8g465170, Medtr2g022350, Medtr3g114460, Medtr4g017470, Medtr3g117290, Medtr5g006360, Medtr2g033385, Medtr6g015170, Medtr4g060570, Medtr2g024260, Medtr1g111160, Medtr8g461950, Medtr6g045760, Medtr1g016740, Medtr8g007390, Medtr7g009225, Medtr5g079535, Medtr5g088320,
Medtr1395s0010, Medtr8g072920, Medtr7g111960, Medtr2g097010, Medtr8g052050, Medtr8g098525, Medtr3g106775, Medtr5g067450, Medtr7g103030, Medtr7g070510, Medtr1g087230, Medtr4g126330, Medtr7g106750, Medtr4g131370, Medtr8g062060, Medtr6g086805, Medtr3g085530, Medtr6g042090, Medtr5g062370, Medtr0028s0170, Medtr4g119420, Medtr3g115880, Medtr4g011230, Medtr4g063625, Medtr7g012900,
Medtr3g048300, Medtr0044s0310, Medtr8g092810, Medtr3g035480, Medtr3g099280, Medtr5g086310, Medtr7g063390, Medtr4g122840, Medtr7g077310, Medtr1g049270, Medtr7g117680, Medtr7g088660, Medtr3g100480, Medtr6g011240, Medtr2g025400, Medtr0043s0080, Medtr0721s0020, Medtr7g013020, Medtr4g108590, Medtr3g010630, Medtr5g093010, Medtr5g092390, Medtr7g064000, Medtr8g085790, Medtr6g044690,
Medtr6g463460, Medtr7g117310, Medtr8g019710, Medtr4g043650, Medtr8g017240, Medtr2g038430, Medtr8g105270, Medtr5g034530, Medtr7g079480, Medtr4g101050, Medtr1g015860, Medtr1g009660, Medtr3g111890, Medtr1g046200, Medtr2g016800, Medtr8g040860, Medtr1g114690, Medtr4g008030, Medtr4g131690, Medtr3g437540, Medtr4g119140, Medtr0037s0160, Medtr1g083250, Medtr2g046980, Medtr4g017490,
Medtr7g090200, Medtr5g058320, Medtr6g016805, Medtr2g451270, Medtr1g087120, Medtr7g023620, Medtr2g032750, Medtr4g070500, Medtr7g018610, Medtr5g017080, Medtr4g071020, Medtr4g078120, Medtr8g066850, Medtr7g062410, Medtr1g070010, Medtr4g111925, Medtr8g468940, Medtr3g045530, Medtr4g050940, Medtr1g019040, Medtr7g102890, Medtr1g018670, Medtr7g074620, Medtr5g096260, Medtr2g097340,
Medtr6g488190, Medtr6g009245, Medtr1g022060, Medtr5g097130, Medtr3g048710, Medtr7g110900, Medtr1g089290, Medtr4g097080, Medtr6g023895, Medtr5g069580, Medtr8g023890, Medtr8g027380, Medtr3g107740, Medtr1g022045, Medtr2g451100, Medtr8g076380, Medtr5g070010, Medtr8g031010, Medtr8g076410, Medtr8g102755, Medtr5g080790, Medtr4g094700, Medtr5g056395, Medtr5g080780, Medtr4g084870,
Medtr1g076220, Medtr8g010730, Medtr5g044540, Medtr7g035015, Medtr4g065030, Medtr3g110710, Medtr2g015580, Medtr3g062590, Medtr7g026130, Medtr0081s0060, Medtr8g098435, Medtr5g069465, Medtr8g014520, Medtr1880s0010, Medtr8g107030, Medtr5g095200, Medtr1g030660, Medtr6g009440, Medtr7g056100, Medtr8g032940, Medtr3g463590, Medtr3g103290, Medtr8g096490, Medtr5g024080, Medtr8g103820,
Medtr6g033010, Medtr4g098560, Medtr7g070320, Medtr4g019070, Medtr2g020540, Medtr8g012915, Medtr1g018480, Medtr6g080310, Medtr5g010890, Medtr2g045540, Medtr1g102860, Medtr1g034260, Medtr8g068440, Medtr5g042200, Medtr1g007490, Medtr1g088895, Medtr2g104350, Medtr1g067650, Medtr4g108080, Medtr1g028850, Medtr4g063695, Medtr5g069630, Medtr2g014770, Medtr7g064770, Medtr1g070050,
Medtr4g062330, Medtr4g011010, Medtr1g106815, Medtr3g056500, Medtr3g010760, Medtr7g109875, Medtr5g055920, Medtr1g034340, Medtr7g011550, Medtr1g046580, Medtr4g068580, Medtr2g436590, Medtr3g099990, Medtr4g105100, Medtr6g011490, Medtr0853s0010, Medtr8g039950, Medtr3g064300, Medtr7g075900, Medtr5g083740, Medtr4g028640, Medtr4g037255, Medtr2g014050, Medtr6g024020, Medtr3g058250,
Medtr1g021010, Medtr5g023740, Medtr4g101650, Medtr5g078870, Medtr3g010180, Medtr8g028160, Medtr1g055175, Medtr4g062290, Medtr7g015190, Medtr4g066210, Medtr4g129710, Medtr3g108290, Medtr4g076525, Medtr1g053330, Medtr1g097850, Medtr2g101500, Medtr7g024197, Medtr1g082400, Medtr3g075180, Medtr4g078850, Medtr2g063823, Medtr1g007260, Medtr6g045377, Medtr2g040570, Medtr4g009950,
Medtr8g031490, Medtr7g102460, Medtr2g089620, Medtr5g095880, Medtr5g023810, Medtr2g461670, Medtr2g046130, Medtr5g015470, Medtr5g082420, Medtr3g101600, Medtr3g086400, Medtr7g093560, Medtr3g007950, Medtr7g076030, Medtr8g061895, Medtr4g058810, Medtr7g058670, Medtr4g078090, Medtr1g050875, Medtr7g013160, Medtr8g008860, Medtr7g117060, Medtr4g119190, Medtr2g038000, Medtr2g016360,
Medtr3g100150, Medtr5g078860, Medtr8g069715, Medtr1g054835, Medtr6g033495, Medtr3g106770, Medtr2g067320, Medtr8g088720, Medtr1g076330, Medtr6g445300, Medtr4g075540, Medtr1g040575, Medtr3g085850, Medtr3g022570, Medtr2g035965, Medtr8g099390, Medtr4g036505, Medtr8g041910, Medtr4g035268, Medtr4g071445, Medtr2g087270, Medtr2g037850, Medtr5g069590, Medtr7g086430, Medtr4g035900,
Medtr4g078000, Medtr2g009130, Medtr4g008110, Medtr6g011090, Medtr8g033080, Medtr1g040565, Medtr7g106910, Medtr1g040535, Medtr4g098825, Medtr2g094420, Medtr8g075150, Medtr0654s0010, Medtr7g035155, Medtr3g088010, Medtr8g027290, Medtr4g027450, Medtr8g446640, Medtr4g080200, Medtr1g037340, Medtr1g040110, Medtr4g027105, Medtr7g025780, Medtr4g037245, Medtr4g009420, Medtr4g035895,
Medtr5g026550, Medtr6g088545, Medtr5g010520, Medtr3g450610, Medtr2g104190, Medtr3g035970, Medtr6g079470, Medtr7g084420, Medtr6g043790, Medtr3g052210, Medtr6g090405, Medtr1g075500, Medtr5g039730, Medtr1g492950, Medtr5g029600, Medtr3g030770, Medtr3g036335, Medtr0002s1250, Medtr2g090525, Medtr4g074875, Medtr2g011740, Medtr5g089045, Medtr6g027990, Medtr3g465360, Medtr2g048900,
Medtr0002s0750, Medtr6g051660, Medtr5g064550, Medtr5g006600, Medtr8g447390, Medtr2g067970, Medtr6g043220, Medtr7g092100, Medtr7g085450, Medtr3g014650, Medtr0128s0060, Medtr8g032230, Medtr4g008000, Medtr1g021470, Medtr5g089500, Medtr3g043750, Medtr7g034590, Medtr8g031240, Medtr3g109930, Medtr1g101630, Medtr1g072096, Medtr3g098790, Medtr8g099110, Medtr1g028180, Medtr2g042700,
Medtr4g119195, Medtr2g450060, Medtr5g010500, Medtr4g072030, Medtr2g033380, Medtr4g051492, Medtr1g073690, Medtr3g078470, Medtr7g074100, Medtr3g081650, Medtr1g007230, Medtr3g084695, Medtr1g098980, Medtr4g113530, Medtr8g102820, Medtr4g100640, Medtr3g095800, Medtr1g016980, Medtr7g065750, Medtr6g052740, Medtr8g007445, Medtr3g102780, Medtr5g029510, Medtr6g092970, Medtr2g062370,
Medtr2g008500, Medtr4g017440, Medtr2g011830, Medtr7g078800, Medtr3g030080, Medtr8g012480, Medtr2g044240, Medtr3g104510, Medtr1g056455, Medtr6g053000, Medtr1g028970, Medtr6g016480, Medtr5g007210, Medtr8g062360, Medtr7g498270, Medtr1g055205, Medtr7g045350, Medtr8g027790, Medtr4g094100, Medtr8g028695, Medtr5g096490, Medtr1g105075, Medtr7g110110, Medtr6g023910, Medtr6g037370,
Medtr6g052375, Medtr1g103160, Medtr8g012340, Medtr7g104480, Medtr2g007540, Medtr4g007410, Medtr0401s0010, Medtr2g047978, Medtr5g013520, Medtr4g071080, Medtr6g042660, Medtr6g025490, Medtr5g082740, Medtr3g037260, Medtr3g019260, Medtr0077s0010, Medtr2g059050, Medtr1g036210, Medtr7g066760, Medtr5g082890, Medtr1g016760, Medtr3g079450, Medtr1g009200, Medtr4g123547, Medtr7g085960,
Medtr8g072170, Medtr0433s0050, Medtr2g040150, Medtr0087s0030, Medtr1g085355, Medtr5g040960, Medtr1g053175, Medtr1g048790, Medtr1g105900, Medtr4g124990, Medtr2g013330, Medtr5g092815, Medtr5g079880, Medtr1g086230, Medtr1g069900, Medtr1g097240, Medtr7g017090, Medtr2g033000, Medtr2g088930, Medtr2g098730, Medtr7g033315, Medtr1g115315, Medtr8g079020, Medtr4g016610, Medtr1g022190,
Medtr3g010780, Medtr8g096050, Medtr2g039800, Medtr1g038885, Medtr2g082940, Medtr5g076397, Medtr4g031470, Medtr7g029100, Medtr8g468380, Medtr7g026700, Medtr2g104800, Medtr3g094790, Medtr7g082490, Medtr4g006710, Medtr4g017500, Medtr1g061740, Medtr5g062510, Medtr1g110570, Medtr1g033270, Medtr1g007220, Medtr7g111780, Medtr0549s0020, Medtr2g049400, Medtr2g460940, Medtr2g028470,
Medtr4g062510, Medtr7g033060, Medtr6g075280, Medtr4g080777, Medtr7g011690, Medtr3g465300, Medtr2g045290, Medtr3g029920, Medtr3g048590, Medtr4g077620, Medtr1g102390, Medtr2g021430, Medtr8g072550, Medtr0010s0270, Medtr5g021340, Medtr7g024760, Medtr7g024190, Medtr7g113980, Medtr5g081530, Medtr0002s0110, Medtr2g034560, Medtr1g044605, Medtr8g005360, Medtr8g096660, Medtr3g460810,
Medtr3g086450, Medtr8g076378, Medtr7g066310, Medtr8g018690, Medtr1g018200, Medtr3g062640, Medtr3g073390, Medtr1g105065, Medtr7g055610, Medtr1g113850, Medtr2g079810, Medtr4g128190, Medtr8g032980, Medtr5g090770, Medtr0011s0330, Medtr5g091890, Medtr2g042430, Medtr7g092540, Medtr6g071555, Medtr8g024420, Medtr7g066340, Medtr4g068447, Medtr2g091155, Medtr7g087475, Medtr3g080400,
Medtr2g062840, Medtr3g011360, Medtr1g033540, Medtr5g015070, Medtr2g030530, Medtr1g083400, Medtr8g099165, Medtr2g044320, Medtr0030s0090, Medtr6g037530, Medtr8g100125, Medtr1g008200, Medtr8g078400, Medtr8g090185, Medtr2g437610, Medtr5g012390, Medtr1g082390, Medtr4g055833, Medtr7g024540, Medtr4g091095, Medtr2g435360, Medtr3g008920, Medtr2g082640, Medtr1g014060, Medtr6g069600,
Medtr3g104670, Medtr3g464930, Medtr8g028550, Medtr8g104480, Medtr2g101650, Medtr6g027740, Medtr3g078190, Medtr4g114540, Medtr7g085465, Medtr1g063350, Medtr1g105430, Medtr5g090460, Medtr0166s0030, Medtr4g025750, Medtr5g032240, Medtr5g089300, Medtr2g097000, Medtr5g088610, Medtr8g089825, Medtr1g062750, Medtr7g117415, Medtr1g112060, Medtr5g037050, Medtr5g056550, Medtr6g074750,
Medtr4g049390, Medtr4g070490, Medtr2g461190, Medtr2g006270, Medtr8g076360, Medtr7g064080, Medtr7g112490, Medtr5g007240, Medtr4g082160, Medtr4g101340, Medtr7g072500, Medtr8g104340, Medtr1g112590, Medtr4g121020, Medtr8g032950, Medtr1g053835, Medtr8g464790, Medtr3g099130, Medtr5g078800, Medtr3g081380, Medtr8g073335, Medtr8g058405, Medtr4g471620, Medtr2g093510, Medtr2g037880,
Medtr3g076640, Medtr5g034670, Medtr1g073680, Medtr8g088690, Medtr5g015920, Medtr1g027290, Medtr5g033170, Medtr4g102730, Medtr8g016220, Medtr8g023620, Medtr1g097470, Medtr4g014480, Medtr5g058300, Medtr3g009480, Medtr6g006910, Medtr3g098360, Medtr4g090580, Medtr2g015210, Medtr1g115485, Medtr3g062060, Medtr1g086190, Medtr2g072660, Medtr7g114520, Medtr2g046900, Medtr1g053705,
Medtr7g022435, Medtr4g112370, Medtr7g005950, Medtr3g115400, Medtr7g028955, Medtr5g097370, Medtr2g100345, Medtr7g070220, Medtr4g084780, Medtr3g063370, Medtr2g008410, Medtr3g082270, Medtr8g020830, Medtr7g088120, Medtr6g032965, Medtr3g088845, Medtr5g018270, Medtr6g033875, Medtr8g085820, Medtr1g073580, Medtr4g026420, Medtr1g083540, Medtr1g024860, Medtr2g449940, Medtr3g026650,
Medtr3g036100, Medtr4g075410, Medtr0653s0040, Medtr1g019810, Medtr2g086380, Medtr6g085070, Medtr2g043150, Medtr7g075820, Medtr3g090800, Medtr6g012870, Medtr5g068100, Medtr8g107370, Medtr4g134390, Medtr8g089660, Medtr1g083570, Medtr8g031550, Medtr5g022010, Medtr0491s0010, Medtr3g094780, Medtr4g024600, Medtr2g016080, Medtr5g019390, Medtr4g067150
